Organism: Capsella rubella
Source: PlantRegMap
Method: promoter motif matches that lie in conserved elements or pass the FunTFBS conservation filter

Targets with a functional binding site (FunTFBS) (19):
Carubv10001482m.g, Carubv10001621m.g, Carubv10002994m.g, Carubv10005054m.g, Carubv10008525m.g, Carubv10009188m.g, Carubv10010466m.g, Carubv10012357m.g, Carubv10013071m.g, Carubv10016399m.g, Carubv10017850m.g, Carubv10018362m.g, Carubv10021238m.g, Carubv10022043m.g, Carubv10022320m.g, Carubv10022979m.g, Carubv10023124m.g, Carubv10023443m.g, Carubv10024378m.g

Targets with a motif in a conserved element (144):
Carubv10000111m.g, Carubv10000396m.g, Carubv10000400m.g, Carubv10000676m.g, Carubv10000742m.g, Carubv10001313m.g, Carubv10001532m.g, Carubv10001634m.g, Carubv10001654m.g, Carubv10001684m.g, Carubv10001771m.g, Carubv10002007m.g, Carubv10002026m.g, Carubv10002548m.g, Carubv10002775m.g, Carubv10002822m.g, Carubv10002919m.g, Carubv10003022m.g, Carubv10003076m.g, Carubv10003404m.g, Carubv10003595m.g, Carubv10003658m.g, Carubv10003720m.g, Carubv10003803m.g, Carubv10003958m.g,
Carubv10004137m.g, Carubv10004573m.g, Carubv10004914m.g, Carubv10005094m.g, Carubv10005341m.g, Carubv10005552m.g, Carubv10005661m.g, Carubv10006062m.g, Carubv10006178m.g, Carubv10006302m.g, Carubv10006431m.g, Carubv10006606m.g, Carubv10006627m.g, Carubv10006925m.g, Carubv10007536m.g, Carubv10007622m.g, Carubv10007773m.g, Carubv10008278m.g, Carubv10008485m.g, Carubv10008871m.g, Carubv10009092m.g, Carubv10009357m.g, Carubv10009598m.g, Carubv10010355m.g, Carubv10010391m.g,
Carubv10010480m.g, Carubv10010940m.g, Carubv10011099m.g, Carubv10011386m.g, Carubv10011881m.g, Carubv10011900m.g, Carubv10012122m.g, Carubv10012279m.g, Carubv10012362m.g, Carubv10012817m.g, Carubv10012822m.g, Carubv10012937m.g, Carubv10013132m.g, Carubv10013201m.g, Carubv10013203m.g, Carubv10013212m.g, Carubv10013390m.g, Carubv10013584m.g, Carubv10013865m.g, Carubv10013957m.g, Carubv10014134m.g, Carubv10014250m.g, Carubv10014802m.g, Carubv10015000m.g, Carubv10015092m.g,
Carubv10015297m.g, Carubv10015344m.g, Carubv10015405m.g, Carubv10015546m.g, Carubv10015642m.g, Carubv10015711m.g, Carubv10015968m.g, Carubv10016043m.g, Carubv10016301m.g, Carubv10016338m.g, Carubv10017573m.g, Carubv10017620m.g, Carubv10017723m.g, Carubv10017811m.g, Carubv10017943m.g, Carubv10018357m.g, Carubv10018360m.g, Carubv10018709m.g, Carubv10018954m.g, Carubv10019002m.g, Carubv10019042m.g, Carubv10019340m.g, Carubv10019408m.g, Carubv10019976m.g, Carubv10020633m.g,
Carubv10020891m.g, Carubv10020929m.g, Carubv10021058m.g, Carubv10021215m.g, Carubv10021332m.g, Carubv10021337m.g, Carubv10021727m.g, Carubv10021828m.g, Carubv10021916m.g, Carubv10022249m.g, Carubv10022506m.g, Carubv10022533m.g, Carubv10023439m.g, Carubv10023558m.g, Carubv10023832m.g, Carubv10023848m.g, Carubv10023994m.g, Carubv10024250m.g, Carubv10024838m.g, Carubv10025029m.g, Carubv10025175m.g, Carubv10025223m.g, Carubv10025507m.g, Carubv10025751m.g, Carubv10025754m.g,
Carubv10025942m.g, Carubv10026110m.g, Carubv10026184m.g, Carubv10026325m.g, Carubv10026620m.g, Carubv10026834m.g, Carubv10026855m.g, Carubv10026896m.g, Carubv10027129m.g, Carubv10027609m.g, Carubv10027633m.g, Carubv10027721m.g, Carubv10027956m.g, Carubv10028053m.g, Carubv10028216m.g, Carubv10028330m.g, Carubv10028465m.g, Carubv10028506m.g, Carubv10028623m.g

Regulon: Carubv10015062m.g targets
